MapMan bin: Amino acid metabolism > degradation > branched-chain amino acid > isovaleryl-CoA-dehydrogenase (IVDH)
Species: Cucumis sativus L.
Database: MapMan bin assignment (PLAZA 5.0)
Identifier: 4.2.7.3
Parent bin: Amino acid metabolism > degradation > branched-chain amino acid

Genes assigned to this bin (1):
- CsaV3_6G021710
